MapMan bin: RNA processing > RNA modification > tRNA methylation > TRM9-TRM112 tRNA uridine-methyltransferase complex
Species: Ananas comosus
Database: MapMan bin assignment (PLAZA 5.0)
Identifier: 16.5.7.4
Parent bin: RNA processing > RNA modification > tRNA methylation
Child terms with annotated genes: RNA processing > RNA modification > tRNA methylation > TRM9-TRM112 tRNA uridine-methyltransferase complex > component TRM9 (1); RNA processing > RNA modification > tRNA methylation > TRM9-TRM112 tRNA uridine-methyltransferase complex > component TRM112 (1)

RNA processing > RNA modification > tRNA methylation > TRM9-TRM112 tRNA uridine-methyltransferase complex > component TRM9 (1):
- LOC109711533 (alkylated DNA repair protein alkB homolog 8)

RNA processing > RNA modification > tRNA methylation > TRM9-TRM112 tRNA uridine-methyltransferase complex > component TRM112 (1):
- LOC109707897 (multifunctional methyltransferase subunit TRM112-like protein At1g22270)
